Pyrimidine salvage in Sagittula P11

Genome GCF_002814095.1 (Alphaproteobacteria); 7 of 11 orthologous groups present.

- Cdd, Cytidine deaminase (COG0295; EC 3.5.4.5): CDO87_RS05740 (WP_100927888.1, 134 aa)
- SsnA, Cytosine deaminase (COG0402; EC 3.5.4.1): CDO87_RS11645 (WP_100928928.1, 410 aa), CDO87_RS14865 (WP_100929495.1, 437 aa), CDO87_RS14930 (WP_100929508.1, 503 aa), CDO87_RS16715 (WP_100929828.1, 446 aa), CDO87_RS16725 (WP_100929830.1, 428 aa)
- Upp, Uracil phosphoribosyltransferase (COG0035; EC 2.4.2.9): CDO87_RS05720 (WP_100927885.1, 210 aa)
- DeoA, Thymidine phosphorylase (COG0213; EC 2.4.2.4): CDO87_RS05735 (WP_100927887.1, 430 aa)
- NrdA, Ribonucleotide reductase alpha subunit (COG0209; EC 1.17.4.1): CDO87_RS13675 (WP_100929287.1, 824 aa), CDO87_RS21495 (WP_100930674.1, 1220 aa)
- Tdk, Thymidine kinase (COG1435; EC 2.7.1.21): CDO87_RS08380 (WP_100928355.1, 192 aa)
- URH1, Pyrimidine-specific ribonucleoside hydrolase (COG1957; EC 3.2.2.8): CDO87_RS00050 (WP_100926853.1, 314 aa)
Not found in this genome: PyrR (COG2065), Udk (COG0572), NrdB (COG0208), Udp (COG2820)
